Thymidylate biosynthesis in Tichowtungia aerotolerans S-5007

Genome GCF_009905215.1 (Other_Bacteria); 4 of 7 orthologous groups present.

- NrdD, Anaerobic ribonucleoside-triphosphate reductase (COG1328; EC 1.1.98.6): GT409_RS09195 (WP_160628807.1, 903 aa), GT409_RS11210 (WP_160629172.1, 444 aa)
  a ribonucleoside 5'-triphosphate + formate + H(+) = a 2'-deoxyribonucleoside 5'-triphosphate + CO2 + H2O
- Dut, dUTP pyrophosphatase (dUTPase) (COG0756; EC 3.6.1.23): GT409_RS13230 (WP_160629538.1, 145 aa)
  dUTP + H2O = dUMP + diphosphate + H(+)
- ThyA, Thymidylate synthase (COG0207; EC 2.1.1.45): GT409_RS10005 (WP_160628951.1, 290 aa)
  dUMP + (6R)-5,10-methylene-5,6,7,8-tetrahydrofolate = 7,8-dihydrofolate + dTMP
- Tmk, Thymidylate kinase (COG0125; EC 2.7.4.9): GT409_RS00255 (WP_160625975.1, 211 aa), GT409_RS12330 (WP_160629371.1, 437 aa)
  dTMP + ATP = dTDP + ADP
Not found in this genome: Dcd (COG0717), Dut2 (COG4508), ThyX (COG1351)
